Organism: Pseudomonas aeruginosa UCBPP-PA14. Proteins placed by automatic annotation (unreviewed entries).

Member: long-chain-acyl-CoA dehydrogenase (EC 1.3.8.8); medium-chain acyl-CoA dehydrogenase (EC 1.3.8.7). Genes: yafH (PA14_27730, A0A0H2ZCS3)
  a long-chain 2,3-saturated fatty acyl-CoA + oxidized [electron-transfer flavoprotein] + H(+) = a long-chain (2E)-enoyl-CoA + reduced [electron-transfer flavoprotein] [RHEA:17721]
  a medium-chain 2,3-saturated fatty acyl-CoA + oxidized [electron-transfer flavoprotein] + H(+) = a medium-chain (2E)-enoyl-CoA + reduced [electron-transfer flavoprotein] [RHEA:14477]
Member: 3-hydroxyacyl-CoA dehydrogenase (EC 1.1.1.35). Genes: fadB (PA14_42080, A0A0H2Z9J2)
  a (3S)-3-hydroxyacyl-CoA + NAD(+) = a 3-oxoacyl-CoA + NADH + H(+) [RHEA:22432]
Other members. Genes: PA14_40980 (A0A0H2Z9J3)

Pathway: fatty acid beta-oxidation (lipid metabolism) in Pseudomonas aeruginosa UCBPP-PA14.
